A KEGG organism pathway
Organism: Staphylococcus sp. AntiMn-1 (Prokaryotes > Bacteria > Bacilli > Staphylococcus)
Genes are placed on KEGG's reference pathway by orthology. The organism may not use every step.
Only part of this genome's gene assignments is listed here.

Reactions:
  beta-Alanine <=> 3-Oxopropanoate. beta-Alanine + 2-Oxoglutarate <=> 3-Oxopropanoate + L-Glutamate (R00908, EC 2.6.1.19). Catalysed by 4-aminobutyrate aminotransferase / (S)-3-amino-2-methylpropionate transaminase / 5-aminovalerate transaminase: AOB58_2029.
  beta-Alanine => Pantothenate. ATP + (R)-Pantoate + beta-Alanine <=> AMP + Diphosphate + Pantothenate (R02473, EC 6.3.2.1). Catalysed by pantoate--beta-alanine ligase: AOB58_1981.
  3-Aminopropanal => beta-Alanine. 3-Aminopropanal + NAD+ + H2O <=> beta-Alanine + NADH + H+ (R00904, EC 1.2.1.3). Catalysed by aldehyde dehydrogenase (NAD+): AOB58_2625.
  4-Aminobutyraldehyde => 4-Aminobutanoate. 4-Aminobutyraldehyde + NAD+ + H2O <=> 4-Aminobutanoate + NADH + H+ (R02549, EC 1.2.1.3). Catalysed by aldehyde dehydrogenase (NAD+): AOB58_2625.

The pathway described above: beta-Alanine metabolism - Staphylococcus sp. AntiMn-1
KEGG pathway stap00410
Class: Metabolism > Metabolism of other amino acids
